Organism: Zoysia japonica ssp. nagirizaki
Source: MapMan bin assignment (PLAZA 5.0)

Genes assigned to this bin (1):
- Zjn_sc00057.1.g01310.1.sm.mkhc

MapMan bin: Phytohormone action > abscisic acid > perception and signalling > perception modulator (ABAR)
Identifier: 11.1.2.6
Parent bin: Phytohormone action > abscisic acid > perception and signalling
